# ATP-dependent chromatin remodeling - Microcaecilia unicolor
KEGG pathway muo03082
Organism: Microcaecilia unicolor (Eukaryotes > Animals > Amphibians > Gymnophiona)
Genes are placed on KEGG's reference pathway by orthology. The organism may not use every step.
Class: Genetic Information Processing > Chromosome

Genes
POLE3 (115471991): DNA polymerase epsilon subunit 3 [K02326; EC 2.7.7.7]
RUVBL1 (115472791): ruvB-like 1 [K04499; EC 5.6.2.4]
UCHL5 (115471829): ubiquitin carboxyl-terminal hydrolase isozyme L5 isoform X1 [K05610; EC 3.4.19.12]
ACTG1 (115473528): actin, cytoplasmic 2 [K05692]
115475893: actin-85C-like [K05692]
ACTB (115476970): actin, cytoplasmic 1 [K05692]
115476971: actin, cytoplasmic 1-like isoform X1 [K05692]
115476972: actin, cytoplasmic 1-like [K05692]
115476973: actin, cytoplasmic 1-like [K05692]
115476974: actin-like [K05692]
115476975: actin, cytoplasmic 1-like [K05692]
115477271: actin, cytoplasmic 1-like [K05692]
HDAC2 (115467347): histone deacetylase 2 [K06067; EC 3.5.1.98]
HDAC1 (115480755): histone deacetylase 1 [K06067; EC 3.5.1.98]
TRRAP (115476251): transformation/transcription domain-associated protein [K08874]
YY1 (115477703): LOW QUALITY PROTEIN: transcriptional repressor protein YY1 [K09201]
RBBP4 (115479856): histone-binding protein RBBP4 [K10752]
115459724: histone H2A type 1-E-like [K11251]
115459751: histone H2A type 1-E-like isoform X1 [K11251]
MACROH2A2 (115470394): core histone macro-H2A.2 [K11251]
115472376: histone H2A-like [K11251]
115472429: histone H2A type 2-B-like [K11251]
KAT5 (115481173): histone acetyltransferase KAT5 [K11304; EC 2.3.1.48]
ING3 (115478833): inhibitor of growth protein 3 [K11319]
EP400 (115480858): E1A-binding protein p400 [K11320; EC 5.6.2.-]
BRD8 (115475512): bromodomain-containing protein 8 [K11321]
EPC1 (115467280): enhancer of polycomb-like protein [K11322]
EPC2 (115473902): enhancer of polycomb-like protein [K11322]
DMAP1 (115458888): DNA methyltransferase 1-associated protein 1 [K11324]
RUVBL2 (115466585): ruvB-like 2 isoform X1 [K11338; EC 5.6.2.3]
MORF4L1 (115459959): mortality factor 4-like protein 1 isoform X1 [K11339]
ACTL6A (115479177): actin-like protein 6A [K11340]
YEATS4 (115478179): YEATS domain-containing protein 4 [K11341]
MRGBP (115476469): MRG-binding protein [K11343]
MEAF6 (115480362): chromatin modification-related protein EAF6 [K11344]
MBD2 (115462889): methyl-CpG-binding domain protein 2 [K11590]
MBD3 (115481049): methyl-CpG-binding domain protein 3 [K11591]
CHD3 (115457611): chromodomain-helicase-DNA-binding protein 3 [K11642; EC 5.6.2.-]
CHD4 (115458393): chromodomain-helicase-DNA-binding protein 4 [K11643; EC 5.6.2.-]
SMARCA2 (115463379): SWI/SNF-related matrix-associated actin-dependent regulator of chromatin subfamily A member 2/4 [K11647; EC 5.6.2.-]
SMARCA4 (115466043): SWI/SNF-related matrix-associated actin-dependent regulator of chromatin subfamily A member 2/4 [K11647; EC 5.6.2.-]
SMARCB1 (115480059): SWI/SNF-related matrix-associated actin-dependent regulator of chromatin subfamily B member 1 [K11648]
SMARCC1 (115465841): SWI/SNF-related matrix-associated actin-dependent regulator of chromatin subfamily C [K11649]
SMARCC2 (115465912): SWI/SNF-related matrix-associated actin-dependent regulator of chromatin subfamily C [K11649]
SMARCD3 (115461738): SWI/SNF-related matrix-associated actin-dependent regulator of chromatin subfamily D [K11650]
SMARCD1 (115466755): SWI/SNF-related matrix-associated actin-dependent regulator of chromatin subfamily D [K11650]
SMARCD2 (115482166): SWI/SNF-related matrix-associated actin-dependent regulator of chromatin subfamily D [K11650]
SMARCE1 (115481780): SWI/SNF-related matrix-associated actin-dependent regulator of chromatin subfamily E member 1 [K11651]
ACTL6B (115458020): actin-like protein 6B [K11652]
115466843: AT-rich interactive domain-containing protein 1 [K11653]
ARID1A (115479486): AT-rich interactive domain-containing protein 1 [K11653]
SMARCA5 (115462229): SWI/SNF-related matrix-associated actin-dependent regulator of chromatin subfamily A member 5 [K11654; EC 5.6.2.-]
BAZ1A (115477279): bromodomain adjacent to zinc finger domain protein 1A [K11655]
CHRAC1 (115460456): chromatin accessibility complex protein 1 [K11656]
RSF1 (115468404): remodeling and spacing factor 1 [K11657]
BAZ1B (115456758): bromodomain adjacent to zinc finger domain protein 1B [K11658]
RBBP7 (115469540): histone-binding protein RBBP7 [K11659]
MTA3 (115465361): metastasis-associated protein MTA [K11660]
MTA1 (115477253): metastasis-associated protein MTA [K11660]
MTA2 (115481178): metastasis-associated protein MTA [K11660]
SRCAP (115475072): helicase SRCAP/SWR1 [K11661; EC 5.6.2.-]
ACTR6 (115477977): actin-related protein 6 [K11662]
ZNHIT1 (115457870): zinc finger HIT domain-containing protein 1 [K11663]
VPS72 (115457655): vacuolar protein sorting-associated protein 72 [K11664]
INO80 (115477199): chromatin-remodeling ATPase INO80 [K11665; EC 5.6.2.-]
INO80B (115461220): INO80 complex subunit B [K11666]
INO80C (115460180): INO80 complex subunit C [K11667]
INO80D (115474691): INO80 complex subunit D [K11668]
INO80E (115473693): INO80 complex subunit E [K11669]
NFRKB (115481694): nuclear factor related to kappa-B-binding protein [K11671]
ACTR5 (115476603): actin-related protein 5 [K11672]
ACTR8 (115471959): actin-related protein 8 [K11673]
MCRS1 (115465924): microspherule protein 1 [K11674]
BRD7 (115470803): bromodomain-containing protein 7 [K11723]
SMARCA1 (115474941): SWI/SNF-related matrix-associated actin-dependent regulator of chromatin subfamily A member 1 [K11727; EC 5.6.2.-]
BPTF (115473465): nucleosome-remodeling factor subunit BPTF [K11728]
PBRM1 (115473049): protein polybromo-1 [K11757]
ARID2 (115478425): AT-rich interactive domain-containing protein 2 [K11765]
DPF2 (115479770): zinc finger protein ubi-d4 [K13196]
BAZ2A (115465882): bromodomain adjacent to zinc finger domain protein 2A [K15224]
SS18L1 (115476079): protein SSXT [K15623]
SS18 (115477054): protein SSXT [K15623]
BRD9 (115474322): bromodomain-containing protein 9 [K22184]
DPF3 (115477394): zinc finger protein neuro-d4/cer-d4 [K22198]
DPF1 (115480129): zinc finger protein neuro-d4/cer-d4 [K22198]
GATAD2B (115457660): transcriptional repressor p66 [K23194]
GATAD2A (115479811): transcriptional repressor p66 [K23194]
PHF6 (115474546): PHD finger protein 6 [K23310]
BACC1 (115457643): chromatin complexes subunit BAP18 [K23406]
BCL7C (115474774): B-cell CLL/lymphoma 7 protein [K25605]
BCL7A (115480348): B-cell CLL/lymphoma 7 protein [K25605]
BCL7B (115482575): B-cell CLL/lymphoma 7 protein [K25605]
BICRA (115479839): BRD4-interacting chromatin-remodeling complex-associated protein [K25612]
BAZ2B (115474968): bromodomain adjacent to zinc finger domain protein 2B [K26167]
CDK2AP1 (115480713): cyclin-dependent kinase 2-associated protein 1 [K26454]
